# Protein-tyrosine kinase 2-beta (Ptk2b, UniProt Q63201)

Organism: Rattus norvegicus
EC: 2.7.10.2

## Function
Non-receptor protein-tyrosine kinase that regulates reorganization of the actin cytoskeleton, cell polarization, cell migration, adhesion, spreading and bone remodeling. Plays a role in the regulation of the humoral immune response, and is required for normal levels of marginal B-cells in the spleen and normal migration of splenic B-cells. Required for normal macrophage polarization and migration towards sites of inflammation. Regulates cytoskeleton rearrangement and cell spreading in T-cells, and contributes to the regulation of T-cell responses. Promotes osteoclastic bone resorption; this requires both PTK2B/PYK2 and SRC. May inhibit differentiation and activity of osteoprogenitor cells. Functions in signaling downstream of integrin and collagen receptors, immune receptors, G-protein coupled receptors (GPCR), cytokine, chemokine and growth factor receptors, and mediates responses to cellular stress. Forms multisubunit signaling complexes with SRC and SRC family members upon activation; this leads to the phosphorylation of additional tyrosine residues, creating binding sites for scaffold proteins, effectors and substrates. Regulates numerous signaling pathways. Promotes activation of phosphatidylinositol 3-kinase and of the AKT1 signaling cascade. Promotes activation of NOS3. Regulates production of the cellular messenger cGMP. Promotes activation of the MAP kinase signaling cascade, including activation of MAPK1/ERK2, MAPK3/ERK1 and MAPK8/JNK1. Promotes activation of Rho family GTPases, such as RHOA and RAC1. Recruits the ubiquitin ligase MDM2 to P53/TP53 in the nucleus, and thereby regulates P53/TP53 activity, P53/TP53 ubiquitination and proteasomal degradation. Acts as a scaffold, binding to both PDPK1 and SRC, thereby allowing SRC to phosphorylate PDPK1 at 'Tyr-9, 'Tyr-373', and 'Tyr-376' (By similarity). Promotes phosphorylation of NMDA receptors by SRC family members, and thereby contributes to the regulation of NMDA receptor ion channel activity and intracellular Ca(2+) levels. May also regulate potassium ion transport by phosphorylation of potassium channel subunits. Phosphorylates SRC; this increases SRC kinase activity. Phosphorylates ASAP1, NPHP1, KCNA2 and SHC1. Promotes phosphorylation of ASAP2, RHOU and PXN; this requires both SRC and PTK2/PYK2 (By similarity).

## Regulation
Calcium activates (+) Protein-tyrosine kinase 2-beta